Porphyrin metabolism - Paraburkholderia caribensis
KEGG pathway bcai00860
Organism: Paraburkholderia caribensis (Prokaryotes > Bacteria > Betaproteobacteria > Paraburkholderia)
Genes are placed on KEGG's reference pathway by orthology. The organism may not use every step.
Class: Metabolism > Metabolism of cofactors and vitamins

[Heme biosynthesis, plants and bacteria, glutamate => heme (module M00121, complete in this genome)]
(1) L-Glutamate => L-Glutamyl-tRNA(Glu). tRNA(Glu) + L-Glutamate + ATP <=> L-Glutamyl-tRNA(Glu) + Diphosphate + AMP (R05578, EC 6.1.1.17). Catalysed by glutamyl-tRNA synthetase: K788_0003730.
(2) L-Glutamyl-tRNA(Glu) => (S)-4-Amino-5-oxopentanoate. L-Glutamyl-tRNA(Glu) + NADPH + H+ <=> (S)-4-Amino-5-oxopentanoate + tRNA(Glu) + NADP+ (R04109, EC 1.2.1.70). Catalysed by glutamyl-tRNA reductase: K788_0002646.
(3) (S)-4-Amino-5-oxopentanoate => 5-Aminolevulinate. 5-Aminolevulinate <=> (S)-4-Amino-5-oxopentanoate (R02272, EC 5.4.3.8). Catalysed by glutamate-1-semialdehyde 2,1-aminomutase: K788_0005830.
(4) 5-Aminolevulinate => Porphobilinogen. 2 5-Aminolevulinate <=> Porphobilinogen + 2 H2O (R00036, EC 4.2.1.24). Catalysed by porphobilinogen synthase: K788_0007748.
(5) Porphobilinogen => Hydroxymethylbilane. 4 Porphobilinogen + H2O <=> Hydroxymethylbilane + 4 Ammonia (R00084, EC 2.5.1.61). Catalysed by hydroxymethylbilane synthase: K788_0008098.
(6) Hydroxymethylbilane => Uroporphyrinogen III. Hydroxymethylbilane <=> Uroporphyrinogen III + H2O (R03165, EC 4.2.1.75). Catalysed by uroporphyrinogen III methyltransferase / synthase: K788_0008099.
(7) Uroporphyrinogen III => Coproporphyrinogen III. Uroporphyrinogen III <=> Coproporphyrinogen III + 4 CO2 (R03197, EC 4.1.1.37). Catalysed by uroporphyrinogen decarboxylase: K788_0003631.
(8) Coproporphyrinogen III => Protoporphyrinogen IX. Coproporphyrinogen III + Oxygen <=> Protoporphyrinogen IX + 2 CO2 + 2 H2O (R03220, EC 1.3.3.3). Catalysed by coproporphyrinogen III oxidase: K788_0006651. Alternatively: Coproporphyrinogen III + 2 S-Adenosyl-L-methionine <=> Protoporphyrinogen IX + 2 CO2 + 2 L-Methionine + 2 5'-Deoxyadenosine (R06895, EC 1.3.98.3). Catalysed by oxygen-independent coproporphyrinogen III oxidase: K788_0005850.
(9) Protoporphyrinogen IX => Protoporphyrin. Protoporphyrinogen IX + 3 Acceptor <=> Protoporphyrin + 3 Reduced acceptor (R12605, EC 1.3.99.-). Catalysed by protoporphyrinogen IX oxidase: K788_0006910.
(10) Protoporphyrin => Heme. Protoporphyrin + Fe2+ <=> Heme + 2 H+ (R00310, EC 4.98.1.1). Catalysed by protoporphyrin/coproporphyrin ferrochelatase: K788_0004857.

[Cobalamin biosynthesis, cobyrinate a,c-diamide => cobalamin (module M00122, complete in this genome)]
(1) Cob(II)yrinate a,c diamide => Adenosyl cobyrinate a,c diamide. 2 ATP + 2 Cob(II)yrinate a,c diamide + [Reduced NADPH---hemoprotein reductase] <=> 2 Triphosphate + 2 Adenosyl cobyrinate a,c diamide + [Oxidized NADPH---hemoprotein reductase] (R12184, EC 2.5.1.17). Catalysed by cob(I)alamin adenosyltransferase: K788_0004844; cob(I)alamin adenosyltransferase: K788_0002792.
(2) Adenosyl cobyrinate a,c diamide => Adenosyl cobyrinate hexaamide. Adenosyl cobyrinate a,c diamide + 4 L-Glutamine + 4 ATP + 4 H2O <=> Adenosyl cobyrinate hexaamide + 4 L-Glutamate + 4 Orthophosphate + 4 ADP (R05225, EC 6.3.5.10). Catalysed by adenosylcobyric acid synthase: K788_00040485.
(3) Adenosyl cobyrinate hexaamide => Adenosyl cobinamide. ATP + Adenosyl cobyrinate hexaamide + (R)-1-Aminopropan-2-ol <=> ADP + Orthophosphate + Adenosyl cobinamide (R07302, EC 6.3.1.10). Catalysed by cobalamin biosynthesis protein CobC: K788_0008070; adenosylcobinamide-phosphate synthase: K788_0003411, K788_0008071.
(4) Adenosyl cobinamide => Adenosyl cobinamide phosphate. Adenosyl cobinamide + ATP <=> Adenosyl cobinamide phosphate + ADP (R05221, EC 2.7.1.156). Catalysed by adenosylcobinamide kinase / adenosylcobinamide-phosphate guanylyltransferase: K788_00040480. Alternatively: Adenosyl cobinamide + GTP <=> Adenosyl cobinamide phosphate + GDP (R06558, EC 2.7.1.156). Catalysed by adenosylcobinamide kinase / adenosylcobinamide-phosphate guanylyltransferase: K788_00040480.
* Alternative to steps 3-4: Adenosyl cobyrinate hexaamide => Adenosyl cobinamide phosphate. Adenosyl cobyrinate hexaamide + D-1-Aminopropan-2-ol O-phosphate + ATP <=> Adenosyl cobinamide phosphate + ADP + Orthophosphate (R06529, EC 6.3.1.10). Catalysed by cobalamin biosynthesis protein CobC: K788_0008070; adenosylcobinamide-phosphate synthase: K788_0003411, K788_0008071.
(5) Adenosyl cobinamide phosphate => Adenosine-GDP-cobinamide. Adenosyl cobinamide phosphate + GTP <=> Adenosine-GDP-cobinamide + Diphosphate (R05222, EC 2.7.7.62). Catalysed by adenosylcobinamide kinase / adenosylcobinamide-phosphate guanylyltransferase: K788_00040480.
(6) New starting compound: Dimethylbenzimidazole => N1-(5-Phospho-alpha-D-ribosyl)-5,6-dimethylbenzimidazole. Nicotinate D-ribonucleotide + Dimethylbenzimidazole <=> Nicotinate + N1-(5-Phospho-alpha-D-ribosyl)-5,6-dimethylbenzimidazole + H+ (R04148, EC 2.4.2.21). Catalysed by nicotinate-nucleotide--dimethylbenzimidazole phosphoribosyltransferase: K788_0008066.
(7) N1-(5-Phospho-alpha-D-ribosyl)-5,6-dimethylbenzimidazole => alpha-Ribazole. N1-(5-Phospho-alpha-D-ribosyl)-5,6-dimethylbenzimidazole + H2O <=> alpha-Ribazole + Orthophosphate (R04594, EC 3.1.3.73). Catalysed by alpha-ribazole phosphatase: K788_0008068.
(8) Adenosine-GDP-cobinamide + alpha-Ribazole => Cobamide coenzyme. Cobamide coenzyme + GMP <=> Adenosine-GDP-cobinamide + alpha-Ribazole (R05223, EC 2.7.8.26). Catalysed by adenosylcobinamide-GDP ribazoletransferase: K788_0008067.

[Cobalamin biosynthesis, anaerobic, uroporphyrinogen III => sirohydrochlorin => cobyrinate a,c-diamide (module M00924, partly present)]
(1) Uroporphyrinogen III => Precorrin 2. 2 S-Adenosyl-L-methionine + Uroporphyrinogen III <=> 2 S-Adenosyl-L-homocysteine + Precorrin 2 (R03194, EC 2.1.1.107). Catalysed by uroporphyrin-III C-methyltransferase: K788_0005165, K788_0008373, K788_0002794; uroporphyrinogen III methyltransferase / synthase: K788_0008099.
(2) Precorrin 2 => Sirohydrochlorin. Reaction R03947. No gene is listed for this step.
(3) Sirohydrochlorin => Cobalt-sirohydrochlorin. Sirohydrochlorin + Cobalt ion <=> Cobalt-sirohydrochlorin + 2 H+ (R05807, EC 4.99.1.3). Catalysed by sirohydrochlorin cobaltochelatase: K788_0008048.
(4) Cobalt-sirohydrochlorin => Cobalt-factor III. Cobalt-sirohydrochlorin + S-Adenosyl-L-methionine <=> Cobalt-factor III + S-Adenosyl-L-homocysteine (R05808, EC 2.1.1.151). Catalysed by precorrin-2/cobalt-factor-2 C20-methyltransferase: K788_0002805.
(5) Cobalt-factor III => Cobalt-precorrin 4. S-Adenosyl-L-methionine + Cobalt-factor III + Reduced acceptor <=> S-Adenosyl-L-homocysteine + Cobalt-precorrin 4 + Acceptor (R11580, EC 2.1.1.272). Catalysed by cobalt-precorrin 5A hydrolase / cobalt-factor III methyltransferase / precorrin-3B C17-methyltransferase: K788_0002804.
(6) Cobalt-precorrin 4 => Cobalt-precorrin 5A. Cobalt-precorrin 4 + S-Adenosyl-L-methionine <=> Cobalt-precorrin 5A + S-Adenosyl-L-homocysteine (R05810, EC 2.1.1.271). Catalysed by precorrin-4/cobalt-precorrin-4 C11-methyltransferase: K788_0002811.
(7) Cobalt-precorrin 5A => Cobalt-precorrin 5B. Cobalt-precorrin 5A + H2O <=> Cobalt-precorrin 5B + Acetaldehyde (R07772, EC 3.7.1.12). Catalysed by cobalt-precorrin 5A hydrolase: K788_0002793; cobalt-precorrin 5A hydrolase / cobalt-factor III methyltransferase / precorrin-3B C17-methyltransferase: K788_0002804.
(8) Cobalt-precorrin 5B => Cobalt-precorrin 6. Cobalt-precorrin 5B + S-Adenosyl-L-methionine <=> Cobalt-precorrin 6 + S-Adenosyl-L-homocysteine (R07773, EC 2.1.1.195). Catalysed by cobalt-precorrin-5B (C1)-methyltransferase: K788_0002809.
(9) Cobalt-precorrin 6 => Cobalt-dihydro-precorrin 6. Cobalt-precorrin 6 + NADH + H+ <=> Cobalt-dihydro-precorrin 6 + NAD+ (R05812, EC 1.3.1.106). Catalysed by precorrin-6A/cobalt-precorrin-6A reductase: K788_0002810.
(10) Cobalt-dihydro-precorrin 6 => Cobalt-precorrin 7. Cobalt-dihydro-precorrin 6 + S-Adenosyl-L-methionine <=> Cobalt-precorrin 7 + S-Adenosyl-L-homocysteine + CO2 (R07774, EC 2.1.1.196). Catalysed by precorrin-6B C5,15-methyltransferase / cobalt-precorrin-6B C5,C15-methyltransferase: K788_0002808.
(11) Cobalt-precorrin 7 => Cobalt-precorrin 8. Cobalt-precorrin 7 + S-Adenosyl-L-methionine <=> Cobalt-precorrin 8 + S-Adenosyl-L-homocysteine (R07775, EC 2.1.1.289). Catalysed by precorrin-6B C5,15-methyltransferase / cobalt-precorrin-6B C5,C15-methyltransferase: K788_0002808.
(12) Cobalt-precorrin 8 <=> Cobyrinate (R05814, EC 5.4.99.60). Catalysed by precorrin-8X/cobalt-precorrin-8 methylmutase: K788_0002806.
(13) Cobyrinate => Cob(II)yrinate a,c diamide. Cobyrinate + 2 L-Glutamine + 2 ATP + 2 H2O <=> Cob(II)yrinate a,c diamide + 2 L-Glutamate + 2 ADP + 2 Orthophosphate (R05815, EC 6.3.5.11). Catalysed by cobyrinic acid a,c-diamide synthase: K788_0002791.

[Cobalamin biosynthesis, aerobic, uroporphyrinogen III => precorrin 2 => cobyrinate a,c-diamide (module M00925, partly present)]
(1) Uroporphyrinogen III => Precorrin 2. Reaction R03194 (K788_0005165, K788_0008373, K788_0002794, K788_0008099), as in step 1 of module M00924.
(2) Precorrin 2 => Precorrin 3A. S-Adenosyl-L-methionine + Precorrin 2 <=> S-Adenosyl-L-homocysteine + Precorrin 3A + H+ (R03948, EC 2.1.1.130). Catalysed by precorrin-2/cobalt-factor-2 C20-methyltransferase: K788_0002805.
(3) Precorrin 3A => Precorrin 3B. Precorrin 3A + Oxygen + NADH + H+ <=> Precorrin 3B + NAD+ + H2O (R05217, EC 1.14.13.83). Catalysed by precorrin-3B synthase: K788_0002807.
(4) Precorrin 3B => Precorrin 4. S-Adenosyl-L-methionine + Precorrin 3B <=> S-Adenosyl-L-homocysteine + Precorrin 4 (R05180, EC 2.1.1.131). Catalysed by cobalt-precorrin 5A hydrolase / cobalt-factor III methyltransferase / precorrin-3B C17-methyltransferase: K788_0002804.
(5) Precorrin 4 => Precorrin 5. S-Adenosyl-L-methionine + Precorrin 4 <=> S-Adenosyl-L-homocysteine + Precorrin 5 (R05181, EC 2.1.1.133). Catalysed by precorrin-4/cobalt-precorrin-4 C11-methyltransferase: K788_0002811.
(6) Precorrin 5 => Precorrin 6X. Reaction R05219. No gene is listed for this step.
(7) Precorrin 6X => Precorrin 6Y. Precorrin 6Y + NADP+ <=> Precorrin 6X + NADPH + H+ (R05150, EC 1.3.1.54). Catalysed by precorrin-6A/cobalt-precorrin-6A reductase: K788_0002810.
(8) Precorrin 6Y => Precorrin 8X. 2 S-Adenosyl-L-methionine + Precorrin 6Y <=> 2 S-Adenosyl-L-homocysteine + Precorrin 8X + CO2 (R05149, EC 2.1.1.132). Catalysed by precorrin-6B C5,15-methyltransferase / cobalt-precorrin-6B C5,C15-methyltransferase: K788_0002808.
(9) Precorrin 8X <=> Hydrogenobyrinate (R05177, EC 5.4.99.61). Catalysed by precorrin-8X/cobalt-precorrin-8 methylmutase: K788_0002806.
(10) Hydrogenobyrinate => Hydrogenobyrinate a,c diamide. Hydrogenobyrinate + 2 L-Glutamine + 2 ATP + 2 H2O <=> Hydrogenobyrinate a,c diamide + 2 Orthophosphate + 2 L-Glutamate + 2 ADP (R05224, EC 6.3.5.9). Catalysed by cobyrinic acid a,c-diamide synthase: K788_0002791.
(11) Hydrogenobyrinate a,c diamide => Cob(II)yrinate a,c diamide. Hydrogenobyrinate a,c diamide + Cobalt ion + ATP + H2O <=> Cob(II)yrinate a,c diamide + Orthophosphate + ADP + H+ (R05227, EC 6.6.1.2). Catalysed by cobaltochelatase CobN: K788_0002797.

[Further reactions]
* Coproporphyrin III => Fe-coproporphyrin III. Fe-coproporphyrin III + 2 H+ <=> Coproporphyrin III + Fe2+ (R11329, EC 4.99.1.9). Catalysed by protoporphyrin/coproporphyrin ferrochelatase: K788_0004857.
* Cob(I)yrinate a,c diamide => Adenosyl cobyrinate a,c diamide. Cob(I)yrinate a,c diamide + ATP <=> Adenosyl cobyrinate a,c diamide + Triphosphate (R05220, EC 2.5.1.17). Catalysed by cob(I)alamin adenosyltransferase: K788_0004844; cob(I)alamin adenosyltransferase: K788_0002792.
* Uroporphyrinogen I => Coproporphyrinogen I. Uroporphyrinogen I <=> Coproporphyrinogen I + 4 CO2 (R04972, EC 4.1.1.37). Catalysed by uroporphyrinogen decarboxylase: K788_0003631.
* Protoporphyrin => Magnesium protoporphyrin. ATP + Protoporphyrin + Magnesium cation + H2O <=> ADP + Orthophosphate + Magnesium protoporphyrin + 2 H+ (R03877, EC 6.6.1.1). Catalysed by magnesium chelatase subunit I: K788_0002798.
* Fe2+ => Fe3+. Oxygen + 4 Fe2+ + 4 H+ <=> 4 Fe3+ + 2 H2O (R00078, EC 1.16.3.1). Catalysed by bacterioferritin: K788_0007253, K788_0008410, K788_0006499.
* Heme => Heme O. Heme + H2O + trans,trans-Farnesyl diphosphate <=> Heme O + Diphosphate (R07411, EC 2.5.1.141). Catalysed by heme o synthase: K788_0004055.
* Heme O => Heme A. Heme O + H2O + 2 Acceptor <=> Heme A + 2 Reduced acceptor (R07412, EC 1.17.99.9). Catalysed by heme a synthase: K788_0004056.
* Heme => Biliverdin-IX-delta + Fe2+. Heme + 3 Reduced acceptor + 3 Oxygen <=> Biliverdin-IX-delta + CO + Fe2+ + 3 Acceptor + 3 H2O (R11816, EC 1.14.99.58). Catalysed by heme oxygenase (biliverdin-IX-beta and delta-forming): K788_0008026.
* Heme => Biliverdin-IX-beta + Fe2+. Heme + 3 Reduced acceptor + 3 Oxygen <=> Biliverdin-IX-beta + CO + Fe2+ + 3 Acceptor + 3 H2O (R11817, EC 1.14.99.58). Catalysed by heme oxygenase (biliverdin-IX-beta and delta-forming): K788_0008026.
* Cob(I)alamin => Cobamide coenzyme. ATP + Cob(I)alamin <=> Triphosphate + Cobamide coenzyme (R01492, EC 2.5.1.17). Catalysed by cob(I)alamin adenosyltransferase: K788_0004844; cob(I)alamin adenosyltransferase: K788_0002792.
* Cobinamide => Adenosyl cobinamide. ATP + Cobinamide <=> Triphosphate + Adenosyl cobinamide (R07268, EC 2.5.1.17). Catalysed by cob(I)alamin adenosyltransferase: K788_0004844; cob(I)alamin adenosyltransferase: K788_0002792.

[Modules complete in this genome]
* Heme biosynthesis, plants and bacteria, glutamate => heme (M00121)
* Cobalamin biosynthesis, cobyrinate a,c-diamide => cobalamin (M00122)
